A KEGG organism pathway
Organism: Sordaria macrospora (Eukaryotes > Fungi > Ascomycetes > Sordariomycetes)
Genes are placed on KEGG's reference pathway by orthology. The organism may not use every step.

Genes
  SMAC_05746: uncharacterized protein [K03122]
  SMAC_04761: uncharacterized protein [K03123]
  SMAC_00825: uncharacterized protein [K03124]
  SMAC_03405: uncharacterized protein [K03120]
  SMAC_05803: uncharacterized protein [K03125, K23358; EC 2.3.1.48, 2.7.11.1, 2.3.1.48]
  SMAC_04947: uncharacterized protein [K03128]
  SMAC_02827: uncharacterized protein [K03132]
  SMAC_02828: uncharacterized protein [K14650]
  SMAC_00049: uncharacterized protein [K03134]
  SMAC_04450: uncharacterized protein [K03130]
  SMAC_03663: uncharacterized protein [K03126]
  SMAC_05148: uncharacterized protein [K03131]
  SMAC_02869: uncharacterized protein [K03133]
  SMAC_01880: uncharacterized protein [K03140]
  SMAC_09144: uncharacterized protein [K03135]
  SMAC_08443: uncharacterized protein [K03127]
  SMAC_04012: uncharacterized protein [K03136]
  SMAC_06332: uncharacterized protein [K03137]
  SMAC_01781: uncharacterized protein [K03138]
  SMAC_00429: uncharacterized protein [K03139; EC 5.6.2.-]
  SMAC_04159: uncharacterized protein [K03141]
  SMAC_02512: uncharacterized protein [K03142]
  SMAC_02333: uncharacterized protein [K03143]
  SMAC_00733: uncharacterized protein [K03144]
  SMAC_02205: uncharacterized protein [K10843; EC 5.6.2.4]
  SMAC_02358: uncharacterized protein [K10844; EC 5.6.2.3]
  SMAC_06562: uncharacterized protein [K10845]
  SMAC_02534: uncharacterized protein [K02202; EC 2.7.11.22, 2.7.11.23]
  SMAC_05776: uncharacterized protein [K10842]
  SMAC_03142: uncharacterized protein [K06634]

The pathway described above: Basal transcription factors - Sordaria macrospora
KEGG pathway smp03022
Class: Genetic Information Processing > Transcription
